Anthocyanin biosynthesis (pelargonidin 3-O-glucoside, cyanidin 3-O-glucoside)

Organism: Oryza barthii
Source: Plant Reactome R-OBA-1119440; GO: anthocyanin-containing compound biosynthetic process (GO:0009718)

Inferred computationally, by protein orthology, from the curated rice pathway; names of forms and residue numbers follow that pathway's proteins.

Parent pathway: Secondary metabolism

Steps (the source gives no order):

(1) leucopelargonidin+alpha-ketoglutarate+O2->pelargonidin+succinate+CO2+H2O
leucopelargonidin + 2OG + O2 -> pelargonidin + SUCCA + CO2 + H2O
Compartment: cytosol
Where:
  leucopelargonidin = cis-3,4-leucopelargonidin
  2OG = 2-oxoglutarate(2-)
  pelargonidin = pelargonidin chloride
  SUCCA = succinate(2-)

(2) Leucocyanidin oxygenase
leucocyanidin + 2OG + O2 -> cyanidin + SUCCA + CO2 + H2O
Compartment: cytosol
Enzyme or catalyst: OBART01G15720, 2-oxoglutarate-dependent dioxygenase activity (EC 1.14.11)
Where:
  cyanidin = cyanidin cation

Participating genes (1): OBART01G15720